One subsystem of 2763659.3 (emmamglass/ProbioticsAndWomensHealth), a genome-scale metabolic model of Fumia xinanensis: 59 reactions and 48 genes.
The model file names no subsystems; reactions are grouped by the subsystem or pathway that their identifiers have in BiGG, VMH, KEGG or MetaCyc, so a group may be only a fragment of its pathway.
Gene identifiers with a prefix, such as cdf:CD630_21170, appear to be sequence matches in KEGG and can belong to other species.

1. Thioredoxin Reductase (Nadph), EC 1.6.4.5, 1.8.1.9
   trdox + NADPH + H+ <-> trdrd + NADP  (cytosol)
   Genes: cdf:CD630_21170 or lacy:A4V08_06215 or rhq:IM25_10240 or psim:KR76_26690

2. CARBPSYN-RXN, EC 6.3.5.5
   H2CO3 + H2O + 2 ATP + L-Glutamine -> Carbamoylphosphate + 2 ADP + Phosphate + L-Glutamate + 2 H+  (cytosol)
   Genes: mae:Maeo_0421 or rch:RUM_18730 or taa:NMY3_02481 or rus:RBI_II00014 or hsd:SD1D_2377 or haxi:HAALTHF_04080n or drs:DEHRE_04275

3. ASPCARBTRANS-RXN, EC 2.1.3.2
   L-Aspartate + Carbamoylphosphate -> Phosphate + H+ + N-Carbamoyl-L-aspartate  (cytosol)
   Genes: ruj:E5Z56_09610

4. Dihydroorotase, EC 3.5.2.3
   N-Carbamoyl-L-aspartate + H+ <-> S-Dihydroorotate + H2O  (cytosol)
   Genes: esu:EUS_19960

5. (S)-Dihydroorotate:Nad+ Oxidoreductase, EC 1.3.1.14, 1.3.3.2
   NAD + S-Dihydroorotate <-> NADH + H+ + Orotate  (cytosol)
   Genes: rus:RBI_I00678 or bamb:BAPNAU_2216

6. OPRT, EC 2.4.2.10
   Orotidylic acid + PPi + H+ <-> Orotate + PRPP  (cytosol)
   Genes: acou:A5CBH24_14940 or rbp:B6259_08660 or rus:RBI_I00112

7. UMP diphosphorylase, EC 2.4.2.9
   Uracil + PRPP -> PPi + H+ + UMP  (cytosol)
   Genes: toc:Toce_1016 or ccel:CCDG5_1279

8. Ump Kinase, EC 2.7.4.14, 2.7.4.22, 2.7.4.4
   UMP + ATP + H+ <-> UDP + ADP  (cytosol)
   Genes: rus:RBI_I01041 or rch:RUM_19590 or elm:ELI_2728 or blau:DQQ01_08980

9. ITP:uridine 5'-phosphotransferase, EC 2.7.1.48
   ITP + Uridine <-> H+ + IDP + UMP  (cytosol)
   Genes: synr:KR49_01480 or cdy:F3K33_14480 or abat:CFX1CAM_0174 or psyo:PB01_11270 or ruk:A4V00_06695

10. ITP:cytidine 5'-phosphotransferase, EC 2.7.1.48
   ITP + Cytidine <-> CMP + H+ + IDP  (cytosol)
   Genes: synr:KR49_01480 or cdy:F3K33_14480 or abat:CFX1CAM_0174 or psyo:PB01_11270 or ruk:A4V00_06695

11. dUTP:uridine 5'-phosphotransferase, EC 2.7.1.48
   Uridine + dUTP <-> dUDP + H+ + UMP  (cytosol)
   Genes: synr:KR49_01480 or cdy:F3K33_14480 or abat:CFX1CAM_0174 or psyo:PB01_11270 or ruk:A4V00_06695

12. dGTP:uridine 5'-phosphotransferase, EC 2.7.1.48
   dGTP + Uridine <-> H+ + UMP + dGDP  (cytosol)
   Genes: synr:KR49_01480 or cdy:F3K33_14480 or abat:CFX1CAM_0174 or psyo:PB01_11270 or ruk:A4V00_06695

13. GTP:uridine 5'-phosphotransferase, EC 2.7.1.48
   GTP + Uridine <-> GDP + H+ + UMP  (cytosol)
   Genes: synr:KR49_01480 or cdy:F3K33_14480 or abat:CFX1CAM_0174 or psyo:PB01_11270 or ruk:A4V00_06695

14. UTP:uridine 5'-phosphotransferase, EC 2.7.1.48
   UTP + Uridine <-> UDP + H+ + UMP  (cytosol)
   Genes: synr:KR49_01480 or cdy:F3K33_14480 or abat:CFX1CAM_0174 or psyo:PB01_11270 or ruk:A4V00_06695

15. dCTP:uridine 5'-phosphotransferase, EC 2.7.1.48
   Uridine + dCTP <-> H+ + UMP + dCDP  (cytosol)
   Genes: synr:KR49_01480 or cdy:F3K33_14480 or abat:CFX1CAM_0174 or psyo:PB01_11270 or ruk:A4V00_06695

16. dTTP:uridine 5'-phosphotransferase, EC 2.7.1.48
   Uridine + TTP <-> H+ + UMP + dTDP  (cytosol)
   Genes: synr:KR49_01480 or cdy:F3K33_14480 or abat:CFX1CAM_0174 or psyo:PB01_11270 or ruk:A4V00_06695

17. ATP:uridine 5'-phosphotransferase, EC 2.7.1.48
   ATP + Uridine <-> ADP + H+ + UMP  (cytosol)
   Genes: synr:KR49_01480 or cdy:F3K33_14480 or abat:CFX1CAM_0174 or psyo:PB01_11270 or ruk:A4V00_06695

18. dATP:uridine 5'-phosphotransferase, EC 2.7.1.48
   dATP + Uridine <-> H+ + UMP + dADP  (cytosol)
   Genes: synr:KR49_01480 or cdy:F3K33_14480 or abat:CFX1CAM_0174 or psyo:PB01_11270 or ruk:A4V00_06695

19. Rxnqt-4150, EC 3.1.3.5
   H2O + UMP -> Phosphate + Uridine  (cytosol)
   Genes: pswu:SY83_03090

20. Cytidine Deaminase, EC 3.5.4.5
   Cytidine + H2O + H+ <-> Uridine + NH3  (cytosol)
   Genes: clj:CLJU_c18120 or dau:Daud_2046

21. Uridine:Phosphate Alpha-D-Ribosyltransferase, EC 2.4.2.2, 2.4.2.3
   Phosphate + Uridine <-> Uracil + Ribose 1-phosphate  (cytosol)
   Genes: csh:Closa_1076

22. deoxyuridine:orthophosphate 2-deoxy-D-ribosyltransferase, EC 2.4.2.1, 2.4.2.23, 2.4.2.3
   Phosphate + Deoxyuridine <-> Uracil + deoxyribose-1-phosphate  (cytosol)
   Genes: hsd:SD1D_0585 or csh:Closa_1076

23. Thymidine:Phosphate Deoxy-Alpha-D-Ribosyltransferase, EC 2.4.2.2, 2.4.2.4
   Phosphate + Thymidine <-> deoxyribose-1-phosphate + Thymine  (cytosol)
   Genes: csh:Closa_1076

24. 5-Methylcytosine aminohydrolase, EC 3.5.4.1
   5-Methylcytosine + H2O + H+ <-> Thymine + NH3  (cytosol)
   Genes: loki:Lokiarch_40350

25. Cytidine:orthophosphate alpha-D-ribosyltransferase, EC 2.4.2.2
   Cytosine + Ribose 1-phosphate -> Phosphate + Cytidine  (cytosol)
   Genes: csh:Closa_1076

26. dCTP:cytidine 5'-phosphotransferase, EC 2.7.1.48
   dCTP + Cytidine <-> CMP + H+ + dCDP  (cytosol)
   Genes: synr:KR49_01480 or cdy:F3K33_14480 or abat:CFX1CAM_0174 or psyo:PB01_11270 or ruk:A4V00_06695

27. Cytidylate Kinase, EC 2.7.4.14, 2.7.4.25
   dCMP + ATP + H+ <-> dCDP + ADP  (cytosol)
   Genes: rus:RBI_I01041 or elm:ELI_2728 or blau:DQQ01_08980

28. dTTP:cytidine 5'-phosphotransferase, EC 2.7.1.48
   TTP + Cytidine <-> dTDP + CMP + H+  (cytosol)
   Genes: synr:KR49_01480 or cdy:F3K33_14480 or abat:CFX1CAM_0174 or psyo:PB01_11270 or ruk:A4V00_06695

29. Thymidylate Kinase, EC 2.7.4.12, 2.7.4.13, 2.7.4.9
   ATP + H+ + dTMP <-> ADP + dTDP  (cytosol)
   Genes: rch:RUM_20710

30. UTP:cytidine 5'-phosphotransferase, EC 2.7.1.48
   UTP + Cytidine <-> UDP + CMP + H+  (cytosol)
   Genes: synr:KR49_01480 or cdy:F3K33_14480 or abat:CFX1CAM_0174 or psyo:PB01_11270 or ruk:A4V00_06695

31. dUTP:cytidine 5'-phosphotransferase, EC 2.7.1.48
   dUTP + Cytidine <-> CMP + H+ + dUDP  (cytosol)
   Genes: synr:KR49_01480 or cdy:F3K33_14480 or abat:CFX1CAM_0174 or psyo:PB01_11270 or ruk:A4V00_06695

32. ATP:dUMP phosphotransferase, EC 2.7.4.4, 2.7.4.9
   ATP + H+ + dUMP <-> ADP + dUDP  (cytosol)
   Genes: rch:RUM_20710

33. dGTP:cytidine 5'-phosphotransferase, EC 2.7.1.48
   dGTP + Cytidine <-> CMP + H+ + dGDP  (cytosol)
   Genes: synr:KR49_01480 or cdy:F3K33_14480 or abat:CFX1CAM_0174 or psyo:PB01_11270 or ruk:A4V00_06695

34. ATP:cytidine 5'-phosphotransferase, EC 2.7.1.-, 2.7.1.213, 2.7.1.48
   ATP + Cytidine <-> ADP + CMP + H+  (cytosol)
   Genes: synr:KR49_01480 or cdy:F3K33_14480 or abat:CFX1CAM_0174 or psyo:PB01_11270 or ruk:A4V00_06695

35. GTP:cytidine 5'-phosphotransferase, EC 2.7.1.-, 2.7.1.48
   GTP + Cytidine <-> GDP + CMP + H+  (cytosol)
   Genes: synr:KR49_01480 or cdy:F3K33_14480 or abat:CFX1CAM_0174 or psyo:PB01_11270 or ruk:A4V00_06695

36. dATP:cytidine 5'-phosphotransferase, EC 2.7.1.48
   dATP + Cytidine <-> dADP + CMP + H+  (cytosol)
   Genes: synr:KR49_01480 or cdy:F3K33_14480 or abat:CFX1CAM_0174 or psyo:PB01_11270 or ruk:A4V00_06695

37. Cytidylate Kinase, EC 2.7.4.14, 2.7.4.25
   CMP + ATP + H+ <-> CDP + ADP  (cytosol)
   Genes: rus:RBI_I01041 or elm:ELI_2728 or blau:DQQ01_08980

38. P1,P4-Bis(5'-Uridyl)-Tetraphosphate Uridylohydrolase, EC 3.6.1.17
   UppppU + H2O -> UTP + H+ + UMP  (cytosol)
   Genes: rch:RUM_04020

39. Uridine triphosphate pyrophosphohydrolase, EC 3.6.1.19, 3.6.1.8
   H2O + UTP -> PPi + 2 H+ + UMP  (cytosol)
   Genes: kge:TQ33_1475

40. CTP aminohydrolase, EC 3.5.4.13
   H2O + CTP + H+ <-> NH3 + UTP  (cytosol)
   Genes: cthd:CDO33_18100

41. CTP synthase, EC 6.3.4.2
   H2O + ATP + L-Glutamine + UTP -> ADP + Phosphate + L-Glutamate + CTP + 2 H+  (cytosol)
   Genes: amic:Ami3637_11785

42. Ctp Diphosphohydrolase (Diphosphate-Forming), EC 3.6.1.-, 3.6.1.65, 3.6.1.8
   CTP + H2O -> PPi + CMP + 2 H+  (cytosol)
   Genes: kge:TQ33_1475

43. Utp:Ammonia Ligase (Adp-Forming), EC 6.3.4.2
   ATP + NH3 + UTP -> ADP + Phosphate + CTP + 2 H+  (cytosol)
   Genes: amic:Ami3637_11785

44. ODCase, EC 4.1.1.23
   H+ + Orotidylic acid -> CO2 + UMP  (cytosol)
   Genes: ccel:CCDG5_1005

45. Cytosine aminohydrolase, EC 3.5.4.1
   Cytosine + H2O + H+ -> Uracil + NH3  (cytosol)
   Genes: loki:Lokiarch_40350

46. Udpglucose Pyrophosphohydrolase, EC 3.6.1.45, 3.6.1.8, 3.6.1.9
   H2O + UDP-glucose -> 2 H+ + Glucose-1-phosphate + UMP  (cytosol)
   Genes: kge:TQ33_1475

47. 5'-Nucleotidase (Dcmp), EC 3.1.3.-, 3.1.3.5
   H2O + dCMP -> Phosphate + Deoxycytidine  (cytosol)
   Genes: pswu:SY83_03090 or eha:Ethha_2762

48. Deoxycytidine aminohydrolase, EC 3.5.4.14, 3.5.4.5
   Deoxycytidine + H2O + H+ <-> Deoxyuridine + NH3  (cytosol)
   Genes: clj:CLJU_c18120 or dau:Daud_2046

49. 2',3'-Cyclic UMP 3'-nucleotidohydrolase, EC 3.1.4.16
   2',3'-Cyclic UMP + H2O <-> 3'-UMP + H+  (cytosol)
   Genes: pswu:SY83_03090 or kol:Kole_1113

50. 3'-nucleotidase (3'-UMP), EC 3.1.3.6
   H2O + 3'-UMP -> Phosphate + Uridine  (cytosol)
   Genes: pswu:SY83_03090 or kol:Kole_1113

51. Cytidine-5'-Monophosphate Phosphohydrolase, EC 3.1.3.5, 3.1.3.91
   H2O + CMP -> Phosphate + Cytidine  (cytosol)
   Genes: pswu:SY83_03090

52. 2',3'-Cyclic CMP 3'-nucleotidohydrolase, EC 3.1.4.16
   2',3'-Cyclic CMP + H2O <-> 3'-CMP + H+  (cytosol)
   Genes: pswu:SY83_03090 or kol:Kole_1113

53. 3'-nucleotidase (3'-cMP), EC 3.1.3.6
   H2O + 3'-CMP -> Phosphate + Cytidine  (cytosol)
   Genes: pswu:SY83_03090 or kol:Kole_1113

54. Dcmp Aminohydrolase, EC 3.5.4.12
   H2O + H+ + dCMP <-> NH3 + dUMP  (cytosol)
   Genes: emt:CPZ25_000190

55. 5'-Nucleotidase (Dump), EC 3.1.3.5
   H2O + dUMP -> Phosphate + Deoxyuridine  (cytosol)
   Genes: pswu:SY83_03090 or eha:Ethha_2762

56. 5,10-Methylenetetrahydrofolate,Nadph:Dump C-Methyltransferase, EC 2.1.1.148
   5-10-Methylenetetrahydrofolate + dUMP + FADH2 <-> FAD + Tetrahydrofolate + dTMP  (cytosol)

57. 5'-nucleotidase (dTMP), EC 3.1.3.35, 3.1.3.5
   dTMP + H2O -> Thymidine + Phosphate  (cytosol)
   Genes: pswu:SY83_03090 or eha:Ethha_2762

58. Dctp Deaminase, EC 3.5.4.13
   H2O + H+ + dCTP <-> NH3 + dUTP  (cytosol)
   Genes: cthd:CDO33_18100

59. Dutp Pyrophosphatase, EC 3.6.1.19, 3.6.1.23
   dUTP + H2O -> dUMP + PPi + 2 H+  (cytosol)
   Genes: esr:ES1_17100 or rch:RUM_12970 or awo:Awo_c14430 or ntr:B0W44_04475

Genes: cdf:CD630_21170, lacy:A4V08_06215, rhq:IM25_10240, psim:KR76_26690, mae:Maeo_0421, rch:RUM_18730, taa:NMY3_02481, rus:RBI_II00014, hsd:SD1D_2377, haxi:HAALTHF_04080n, drs:DEHRE_04275, rus:RBI_I01041, elm:ELI_2728, blau:DQQ01_08980, rch:RUM_19590, acou:A5CBH24_14940, rbp:B6259_08660, rus:RBI_I00112, rch:RUM_04020, esu:EUS_19960, clj:CLJU_c18120, dau:Daud_2046, esr:ES1_17100, rch:RUM_12970, awo:Awo_c14430, ntr:B0W44_04475, ccel:CCDG5_1005, loki:Lokiarch_40350, toc:Toce_1016, ccel:CCDG5_1279, synr:KR49_01480, cdy:F3K33_14480, abat:CFX1CAM_0174, psyo:PB01_11270, ruk:A4V00_06695, kge:TQ33_1475, pswu:SY83_03090, eha:Ethha_2762, kol:Kole_1113, ruj:E5Z56_09610, emt:CPZ25_000190, cthd:CDO33_18100, hsd:SD1D_0585, csh:Closa_1076, amic:Ami3637_11785, rus:RBI_I00678, bamb:BAPNAU_2216, rch:RUM_20710

Subsystem: Pyrimidine metabolism